One subsystem of Path2Models BMID000000142829, a genome-scale metabolic model of Methanosaeta harundinacea (strain 6Ac): 2 reactions and 3 genes.
The model assigns no subsystems; reactions are grouped by the KEGG pathway of their KEGG reaction, so a group may be only a fragment of its pathway. Arrows are two-way because the pipeline did not curate directions.

- H(+) + CoA + (3S)-3-hydroxy-3-methylglutaryl-CoA(5-) <=> acetoacetyl-CoA(4-) + H2O + acetyl-CoA(4-) in the intracellular. acetyl-CoA:acetoacetyl-CoA C-acetyltransferase (thioester-hydrolysing, carboxymethyl-forming) (EC 2.3.3.10, 4.1.3.5), encoded by MHAR_RS03525 [Mhar_0681] or MHAR_RS10635 [Mhar_2086]. KEGG R01978.
- CoA + acetoacetyl-CoA(4-) <=> 2 acetyl-CoA(4-) in the intracellular. Acetyl-CoA:acetyl-CoA C-acetyltransferase (EC 2.3.1.16, 2.3.1.9), encoded by MHAR_RS10630 [Mhar_2085]. KEGG R00238.

Genes: MHAR_RS10630, MHAR_RS03525, MHAR_RS10635

Subsystem: Synthesis and degradation of ketone bodies